One subsystem of AGORA2 Clostridium spiroforme DSM 1552, a genome-scale metabolic model of Clostridium spiroforme DSM 1552, version 2.01: 9 reactions and 10 genes.

reaction | equation | compartment | EC | gene rule | PMID
4-hydroxy-tetrahydrodipicolinate synthase | L-Aspartate 4-semialdehyde + Pyruvate ⇌ 4-hydroxy-tetrahydrodipicolinate + Water + proton | cytosol | - | 428126.7.2229.peg | -
4-hydroxy-tetrahydrodipicolinate reductase | 4-hydroxy-tetrahydrodipicolinate + proton + Nicotinamide adenine dinucleotide - reduced ⇌ Water + Nicotinamide adenine dinucleotide + 2,3,4,5-Tetrahydrodipicolinate | cytosol | - | 428126.7.2230.peg | -
L,L-diaminopimelate aminotransferase (irreversible) | L-glutamate + Water + proton + 2,3,4,5-Tetrahydrodipicolinate → LL-2,6-Diaminoheptanedioate + 2-Oxoglutarate | cytosol | - | 428126.7.1685.peg | -
diaminopimelate epimerase | LL-2,6-Diaminoheptanedioate ⇌ meso-2,6-Diaminoheptanedioate | cytosol | 5.1.1.7 | 428126.7.peg.1684 | -
Acetyl-L,L-diaminopimelate aminotransferase | 2-Oxoglutarate + N6-Acetyl-LL-2,6-diaminoheptanedioate ⇌ N Acetyl L 2 amino 6 oxopimelate + L-glutamate | cytosol | 2.6.1.- | 428126.7.1686.peg | -
N-acetyl-L,L-diaminopimelate deacetylase irreversible | Water + N6-Acetyl-LL-2,6-diaminoheptanedioate → LL-2,6-Diaminoheptanedioate + Acetate | cytosol | - | 428126.7.1684_17.peg | -
dihydrodipicolinate synthase | L-Aspartate 4-semialdehyde + Pyruvate → 2,3-Dihydrodipicolinate + 2 Water + proton | cytosol | 4.3.3.7 | 428126.7.peg.2229 | -
dihydrodipicolinate reductase (NADPH) | 2,3-Dihydrodipicolinate + proton + Nicotinamide adenine dinucleotide phosphate - reduced → Nicotinamide adenine dinucleotide phosphate + 2,3,4,5-Tetrahydrodipicolinate | cytosol | 1.3.1.26 | 428126.7.peg.2230 | -
lysine decarboxylase | proton + L-lysine → 1,5-Diaminopentane + Carbon dioxide | cytosol | 4.1.1.18 | 428126.7.peg.1387 or 428126.7.peg.2121 | -

Genes: 428126.7.1685.peg, 428126.7.2230.peg, 428126.7.2229.peg, 428126.7.1686.peg, 428126.7.1684_17.peg, 428126.7.peg.1684, 428126.7.peg.2230, 428126.7.peg.2229, 428126.7.peg.1387, 428126.7.peg.2121

Subsystem: Lysine metabolism